Molybdopterin biosynthesis in Amycolatopsis thermoflava

Class: Cofactor biosynthesis. Proteins placed by automatic annotation (unreviewed entries).

Member: molybdopterin molybdotransferase (EC 2.10.1.1). Genes: EDD35_4132 (A0A3N2GYK6), EDD35_4325 (A0A3N2H0F3)
  adenylyl-molybdopterin + molybdate = Mo-molybdopterin + AMP + H(+) [RHEA:35047]
Member: GTP 3',8-cyclase (EC 4.1.99.22). Genes: moaA (EDD35_4169, A0A3N2GYN5)
  GTP + AH2 + S-adenosyl-L-methionine = (8S)-3',8-cyclo-7,8-dihydroguanosine 5'-triphosphate + 5'-deoxyadenosine + L-methionine + A + H(+) [RHEA:49576]
Member: cyclic pyranopterin monophosphate synthase (EC 4.6.1.17). Genes: moaC (EDD35_4165, A0A3N2GYQ5)
  (8S)-3',8-cyclo-7,8-dihydroguanosine 5'-triphosphate = cyclic pyranopterin phosphate + diphosphate [RHEA:49580]
Other members. Genes: EDD35_4166 (A0A3N2H0Z7)
